Urate degradation in Paenibacillus silvestris

Class: Purine metabolism. Proteins placed by automatic annotation (unreviewed entries).

Sub-pathway: (S)-allantoin from urate
Step 3 of 3: 2-oxo-4-hydroxy-4-carboxy-5-ureidoimidazoline decarboxylase (EC 4.1.1.97). Genes: pucL (GQF01_00480, A0A6L8UU23)
  5-hydroxy-2-oxo-4-ureido-2,5-dihydro-1H-imidazole-5-carboxylate + H(+) = (S)-allantoin + CO2 [RHEA:26301]
